AP3D1
Organism: Homo sapiens
Evidence: text mining, prediction, high-throughput screens or automatic expansion of pathway diagrams; not curated as such by hand
Identifier: O14617
Protein name: AP-3 complex subunit delta-1

Text-mined or predicted regulation:
- MAPK14 (Mitogen-activated protein kinase 14) acts on AP3D1 [NetworKIN; PMID 17570479]
- Transcription factors without a cited paper, each regulates transcription of AP3D1: BCL11A, BCL6, BHLHE40, CLOCK, CREM, CTCFL, CUX1, CXXC4, EBF1, ELF1, ETV1, FLI1, FOXP2, GABPA, HBP1, HSF1, KDM5B, KLF4, KLF9, MAF, MBD2, MEF2C, MYC, MYCN, NFE2, NFKB1, NR2F1, NRF1, PAX5, POU2F2, RARA, RBPJ, RELA, REST, SREBF2, STAT3, TBP, TCF12, TCF3, TFAP4, THAP1, USF1, ZBED1, ZEB1, ZFX, ZHX1, ZNF207, ZNF263 [ReMap, DoRothEA confidence D]; BHLHE22, KLF13 [JASPAR, ReMap, DoRothEA confidence C]; CEBPA, CTCF, E2F1, ESR1, ETS1, FOS, GATA3, HNF4A, MITF, TFAP2C [PAZAR, DoRothEA confidence D]; EGR1, STAT1 [PAZAR, ReMap, DoRothEA confidence B]; ETV4, MXI1 [HOCOMOCO, ReMap, DoRothEA confidence C]; MAX, YY1 [HOCOMOCO, JASPAR, ReMap, DoRothEA confidence C]; MAZ, MNT, ZBTB7A, ZNF384 [ARACNe-GTEx, ReMap, DoRothEA confidence C]
- Phosphorylation at Ser825 by MAPK14 [KEA; PMID 17570479]